Pathway: Folate biosynthesis - Nocardiopsis akebiae
KEGG pathway nake00790
Organism: Nocardiopsis akebiae (Prokaryotes > Bacteria > Actinomycetota > Nocardiopsis)
The steps and any description are KEGG's general ones. This genome's genes are matched to them by orthology.
Class: Metabolism > Metabolism of cofactors and vitamins

## Tetrahydrofolate biosynthesis, GTP => THF (module M00126, partly present)
(1) GTP => Formamidopyrimidine nucleoside triphosphate. GTP + H2O <=> Formamidopyrimidine nucleoside triphosphate (R00428, EC 3.5.4.16). Catalysed by GTP cyclohydrolase IA: folE (KGD83_26940), folE (KGD83_13440).
(2) Formamidopyrimidine nucleoside triphosphate => 2,5-Diaminopyrimidine nucleoside triphosphate. Formamidopyrimidine nucleoside triphosphate + H2O <=> 2,5-Diaminopyrimidine nucleoside triphosphate + Formate (R05046, EC 3.5.4.16). Catalysed by GTP cyclohydrolase IA: folE.
(3) 2,5-Diaminopyrimidine nucleoside triphosphate <=> 2,5-Diamino-6-(5'-triphosphoryl-3',4'-trihydroxy-2'-oxopentyl)-amino-4-oxopyrimidine (R05048, EC 3.5.4.16). Catalysed by GTP cyclohydrolase IA: folE.
(4) 2,5-Diamino-6-(5'-triphosphoryl-3',4'-trihydroxy-2'-oxopentyl)-amino-4-oxopyrimidine => 7,8-Dihydroneopterin 3'-triphosphate. 7,8-Dihydroneopterin 3'-triphosphate + H2O <=> 2,5-Diamino-6-(5'-triphosphoryl-3',4'-trihydroxy-2'-oxopentyl)-amino-4-oxopyrimidine (R04639, EC 3.5.4.16). Catalysed by GTP cyclohydrolase IA: folE.
(5) 7,8-Dihydroneopterin 3'-triphosphate => Dihydroneopterin phosphate. Reaction R04638. No gene is listed for this step.
(6) Dihydroneopterin phosphate => 7,8-Dihydroneopterin. Reaction R04621. No gene is listed for this step.
  Alternative to steps 5-6: 7,8-Dihydroneopterin 3'-triphosphate => 7,8-Dihydroneopterin. 7,8-Dihydroneopterin 3'-triphosphate + 3 H2O <=> 7,8-Dihydroneopterin + 3 Orthophosphate (R04620, EC 3.1.3.1). Catalysed by alkaline phosphatase D: KGD83_14915.
(7) 7,8-Dihydroneopterin => 6-(Hydroxymethyl)-7,8-dihydropterin. Reaction R03504. No gene is listed for this step.
(8) 6-(Hydroxymethyl)-7,8-dihydropterin => 6-Hydroxymethyl-7,8-dihydropterin diphosphate. ATP + 6-(Hydroxymethyl)-7,8-dihydropterin <=> AMP + 6-Hydroxymethyl-7,8-dihydropterin diphosphate (R03503, EC 2.7.6.3). Catalysed by 2-amino-4-hydroxy-6-hydroxymethyldihydropteridine diphosphokinase: folK (KGD83_26925).
(9) From the product of step 7: 6-(Hydroxymethyl)-7,8-dihydropterin => Dihydropteroate. 6-(Hydroxymethyl)-7,8-dihydropterin + 4-Aminobenzoate <=> Dihydropteroate + H2O (R03066, EC 2.5.1.15). Catalysed by dihydropteroate synthase: folP (KGD83_19420), folP (KGD83_26935).
(10) From the product of step 8: 6-Hydroxymethyl-7,8-dihydropterin diphosphate => Dihydropteroate. 6-Hydroxymethyl-7,8-dihydropterin diphosphate + 4-Aminobenzoate <=> Diphosphate + Dihydropteroate (R03067, EC 2.5.1.15). Catalysed by dihydropteroate synthase: folP.
(11) Dihydropteroate => Dihydrofolate. ATP + Dihydropteroate + L-Glutamate <=> ADP + Orthophosphate + Dihydrofolate (R02237, EC 6.3.2.12, 6.3.2.17). Catalysed by dihydrofolate synthase / folylpolyglutamate synthase: KGD83_08120, KGD83_08125.
(12) Dihydrofolate <=> Tetrahydrofolate. Reaction R00936 or R00939. No gene is listed for this step.

## PreQ1 biosynthesis, GTP => 7-Aminomethyl-7-deazaguanine (module M00988, partly present)
(1) GTP => Formamidopyrimidine nucleoside triphosphate. Reaction R00428 (folE), as in step 1 of module M00126.
(2) Formamidopyrimidine nucleoside triphosphate => 2,5-Diaminopyrimidine nucleoside triphosphate. Reaction R05046 (folE), as in step 2 of module M00126.
(3) 2,5-Diaminopyrimidine nucleoside triphosphate => 2,5-Diamino-6-(5'-triphosphoryl-3',4'-trihydroxy-2'-oxopentyl)-amino-4-oxopyrimidine. Reaction R05048 (folE), as in step 3 of module M00126.
(4) 2,5-Diamino-6-(5'-triphosphoryl-3',4'-trihydroxy-2'-oxopentyl)-amino-4-oxopyrimidine => 7,8-Dihydroneopterin 3'-triphosphate. Reaction R04639 (folE), as in step 4 of module M00126.
(5) 7,8-Dihydroneopterin 3'-triphosphate => 6-Carboxy-5,6,7,8-tetrahydropterin. 7,8-Dihydroneopterin 3'-triphosphate + H2O <=> 6-Carboxy-5,6,7,8-tetrahydropterin + Acetaldehyde + Triphosphate (R09959, EC 4.1.2.50). Catalysed by 6-pyruvoyltetrahydropterin/6-carboxytetrahydropterin synthase: KGD83_13415.
(6) 6-Carboxy-5,6,7,8-tetrahydropterin => 7-Carboxy-7-carbaguanine. Reaction R10002. No gene is listed for this step.
(7) 7-Carboxy-7-carbaguanine => 7-Cyano-7-carbaguanine. 2 ATP + Ammonia + 7-Carboxy-7-carbaguanine <=> 2 AMP + 2 Diphosphate + 7-Cyano-7-carbaguanine (R09978, EC 6.3.4.20). Catalysed by 7-cyano-7-deazaguanine synthase: queC (KGD83_13430).
(8) 7-Cyano-7-carbaguanine => 7-Aminomethyl-7-carbaguanine. Reaction R07605. No gene is listed for this step.

## Molybdenum cofactor biosynthesis, GTP => molybdenum cofactor (module M00880, partly present)
(1) GTP => (8S)-3',8-Cyclo-7,8-dihydroguanosine 5'-triphosphate. GTP + S-Adenosyl-L-methionine + Reduced acceptor <=> (8S)-3',8-Cyclo-7,8-dihydroguanosine 5'-triphosphate + 5'-Deoxyadenosine + L-Methionine + Acceptor (R09394, EC 4.1.99.22). Catalysed by GTP 3',8-cyclase: moaA (KGD83_18775).
(2) (8S)-3',8-Cyclo-7,8-dihydroguanosine 5'-triphosphate => Precursor Z. (8S)-3',8-Cyclo-7,8-dihydroguanosine 5'-triphosphate + H2O <=> Precursor Z + Diphosphate (R11372, EC 4.6.1.17). Catalysed by cyclic pyranopterin monophosphate synthase: moaC (KGD83_04830).
(3) Precursor Z => Molybdopterin. Precursor Z + 2 Thiocarboxy-[sulfur-carrier protein] <=> Molybdopterin + 2 Sulfur-carrier protein (R09395, EC 2.8.1.12). Catalysed by molybdopterin synthase catalytic subunit: KGD83_06220.
(4) Molybdopterin => Adenylated molybdopterin. Reaction R09726. No gene is listed for this step.
(5) Adenylated molybdopterin => Molybdoenzyme molybdenum cofactor. Adenylated molybdopterin + Molybdate <=> Molybdoenzyme molybdenum cofactor + AMP + H2O (R09735, EC 2.10.1.1). Catalysed by molybdopterin molybdotransferase: KGD83_19985, KGD83_04700, KGD83_04825.

## Further reactions
  GTP => 2,5-Diamino-6-(5-phospho-D-ribosylamino)pyrimidin-4(3H)-one. GTP + 4 H2O <=> Formate + 2,5-Diamino-6-(5-phospho-D-ribosylamino)pyrimidin-4(3H)-one + 2 Orthophosphate (R00425, EC 3.5.4.25). Catalysed by 3,4-dihydroxy 2-butanone 4-phosphate synthase / GTP cyclohydrolase II: KGD83_21305.
  7,8-Dihydroneopterin 3'-triphosphate => 6-Pyruvoyltetrahydropterin. 7,8-Dihydroneopterin 3'-triphosphate <=> 6-Pyruvoyltetrahydropterin + Triphosphate (R04286, EC 4.2.3.12). Catalysed by 6-pyruvoyltetrahydropterin/6-carboxytetrahydropterin synthase: KGD83_13415.
  Tetrahydrofolate <=> THF-L-glutamate. ATP + Tetrahydrofolate + L-Glutamate <=> ADP + Orthophosphate + THF-L-glutamate (R00942, EC 6.3.2.17). Catalysed by dihydrofolate synthase / folylpolyglutamate synthase: KGD83_08120, KGD83_08125.
  4a-Hydroxytetrahydrobiopterin => Dihydrobiopterin. 4a-Hydroxytetrahydrobiopterin <=> Dihydrobiopterin + H2O (R04734, EC 4.2.1.96). Catalysed by 4a-hydroxytetrahydrobiopterin dehydratase: KGD83_14545.
  Chorismate => 4-Amino-4-deoxychorismate. Chorismate + L-Glutamine <=> 4-Amino-4-deoxychorismate + L-Glutamate (R01716, EC 2.6.1.85). Catalysed by para-aminobenzoate synthetase: pabB (KGD83_14950), pabB (KGD83_15145).
  THF-polyglutamate <=> THF-polyglutamate. ATP + THF-polyglutamate(n) + L-Glutamate <=> ADP + Orthophosphate + THF-polyglutamate(n+1) (R04241, EC 6.3.2.17). Catalysed by dihydrofolate synthase / folylpolyglutamate synthase: KGD83_08120, KGD83_08125.
